TIMM50
Organism: Homo sapiens
Evidence: text mining, prediction, high-throughput screens or automatic expansion of pathway diagrams; not curated as such by hand
Identifier: Q3ZCQ8
Protein name: Mitochondrial import inner membrane translocase subunit TIM50

Text-mined or predicted regulation:
Transcription factors without a cited paper, each regulates transcription of TIMM50: E2F4 [ARACNe-GTEx, PAZAR, DoRothEA confidence D]; FOS, HNF4A, MITF, TFAP2C [PAZAR, DoRothEA confidence D]; REST [ENCODE-proximal]